Target: Cdca2
Organism: Rattus norvegicus (translated from human by orthology)
Evidence: text mining, prediction, high-throughput screens or automatic expansion of pathway diagrams; not curated as such by hand
Identifier: D4ADI8

Text-mined or predicted regulation:
- Transcription factors without a cited paper, each regulates transcription of Cdca2: A0A8I5ZMQ8, Egr1, Ets1, Foxa1, Foxp1, Gata3, Hnf4a, Prdm14, Tfap2c [PAZAR, DoRothEA confidence D]; A0A8I5ZPH2, Irf3, Sp2 [ReMap, DoRothEA confidence D]; Sp1 [ENCODE-proximal]